Organism: Oryza sativa Indica Group
Source: PlantRegMap
Method: promoter scan with the factor's binding motif, no further support

Genes with the motif in their promoter (1241):
BGIOSGA000012 BGIOSGA000041 BGIOSGA000081 BGIOSGA000120 BGIOSGA000133 BGIOSGA000138 BGIOSGA000198 BGIOSGA000233 BGIOSGA000246 BGIOSGA000364 BGIOSGA000388 BGIOSGA000499 BGIOSGA000560 BGIOSGA000594 BGIOSGA000606 BGIOSGA000629 BGIOSGA000658 BGIOSGA000784 BGIOSGA000832 BGIOSGA000838 BGIOSGA000871 BGIOSGA000916 BGIOSGA000954 BGIOSGA000982 BGIOSGA000997
BGIOSGA001034 BGIOSGA001036 BGIOSGA001046 BGIOSGA001109 BGIOSGA001154 BGIOSGA001164 BGIOSGA001179 BGIOSGA001193 BGIOSGA001203 BGIOSGA001213 BGIOSGA001274 BGIOSGA001307 BGIOSGA001314 BGIOSGA001319 BGIOSGA001361 BGIOSGA001408 BGIOSGA001415 BGIOSGA001445 BGIOSGA001446 BGIOSGA001470 BGIOSGA001480 BGIOSGA001495 BGIOSGA001505 BGIOSGA001517 BGIOSGA001548
BGIOSGA001561 BGIOSGA001683 BGIOSGA001744 BGIOSGA001746 BGIOSGA001774 BGIOSGA001791 BGIOSGA001793 BGIOSGA001796 BGIOSGA001800 BGIOSGA001893 BGIOSGA001926 BGIOSGA001940 BGIOSGA001969 BGIOSGA001970 BGIOSGA002006 BGIOSGA002008 BGIOSGA002013 BGIOSGA002054 BGIOSGA002089 BGIOSGA002115 BGIOSGA002141 BGIOSGA002176 BGIOSGA002198 BGIOSGA002223 BGIOSGA002299
BGIOSGA002385 BGIOSGA002387 BGIOSGA002414 BGIOSGA002427 BGIOSGA002524 BGIOSGA002563 BGIOSGA002624 BGIOSGA002645 BGIOSGA002684 BGIOSGA002714 BGIOSGA002729 BGIOSGA002766 BGIOSGA002837 BGIOSGA002886 BGIOSGA002887 BGIOSGA002902 BGIOSGA002903 BGIOSGA002927 BGIOSGA002978 BGIOSGA003012 BGIOSGA003021 BGIOSGA003059 BGIOSGA003120 BGIOSGA003151 BGIOSGA003152
BGIOSGA003260 BGIOSGA003309 BGIOSGA003377 BGIOSGA003383 BGIOSGA003413 BGIOSGA003435 BGIOSGA003506 BGIOSGA003541 BGIOSGA003607 BGIOSGA003642 BGIOSGA003699 BGIOSGA003770 BGIOSGA003779 BGIOSGA003799 BGIOSGA003811 BGIOSGA003880 BGIOSGA003891 BGIOSGA003898 BGIOSGA003914 BGIOSGA003988 BGIOSGA003995 BGIOSGA004010 BGIOSGA004011 BGIOSGA004093 BGIOSGA004095
BGIOSGA004098 BGIOSGA004180 BGIOSGA004210 BGIOSGA004211 BGIOSGA004214 BGIOSGA004225 BGIOSGA004232 BGIOSGA004263 BGIOSGA004270 BGIOSGA004275 BGIOSGA004294 BGIOSGA004328 BGIOSGA004350 BGIOSGA004388 BGIOSGA004454 BGIOSGA004463 BGIOSGA004492 BGIOSGA004495 BGIOSGA004618 BGIOSGA004626 BGIOSGA004645 BGIOSGA004658 BGIOSGA004666 BGIOSGA004732 BGIOSGA004787
BGIOSGA004888 BGIOSGA004894 BGIOSGA004901 BGIOSGA004921 BGIOSGA004955 BGIOSGA004968 BGIOSGA005005 BGIOSGA005007 BGIOSGA005031 BGIOSGA005082 BGIOSGA005093 BGIOSGA005146 BGIOSGA005159 BGIOSGA005187 BGIOSGA005236 BGIOSGA005242 BGIOSGA005262 BGIOSGA005263 BGIOSGA005295 BGIOSGA005313 BGIOSGA005325 BGIOSGA005345 BGIOSGA005414 BGIOSGA005473 BGIOSGA005522
BGIOSGA005532 BGIOSGA005558 BGIOSGA005663 BGIOSGA005690 BGIOSGA005770 BGIOSGA005778 BGIOSGA005796 BGIOSGA005917 BGIOSGA005967 BGIOSGA005978 BGIOSGA005987 BGIOSGA006021 BGIOSGA006044 BGIOSGA006051 BGIOSGA006064 BGIOSGA006185 BGIOSGA006190 BGIOSGA006200 BGIOSGA006202 BGIOSGA006210 BGIOSGA006212 BGIOSGA006231 BGIOSGA006244 BGIOSGA006259 BGIOSGA006287
BGIOSGA006311 BGIOSGA006371 BGIOSGA006439 BGIOSGA006486 BGIOSGA006533 BGIOSGA006536 BGIOSGA006591 BGIOSGA006594 BGIOSGA006631 BGIOSGA006658 BGIOSGA006673 BGIOSGA006686 BGIOSGA006701 BGIOSGA006717 BGIOSGA006756 BGIOSGA006885 BGIOSGA006913 BGIOSGA006928 BGIOSGA006990 BGIOSGA007060 BGIOSGA007077 BGIOSGA007106 BGIOSGA007108 BGIOSGA007111 BGIOSGA007113
BGIOSGA007118 BGIOSGA007206 BGIOSGA007219 BGIOSGA007225 BGIOSGA007239 BGIOSGA007241 BGIOSGA007266 BGIOSGA007355 BGIOSGA007366 BGIOSGA007374 BGIOSGA007393 BGIOSGA007396 BGIOSGA007525 BGIOSGA007533 BGIOSGA007536 BGIOSGA007539 BGIOSGA007554 BGIOSGA007564 BGIOSGA007565 BGIOSGA007591 BGIOSGA007596 BGIOSGA007626 BGIOSGA007638 BGIOSGA007645 BGIOSGA007649
BGIOSGA007676 BGIOSGA007691 BGIOSGA007759 BGIOSGA007803 BGIOSGA007806 BGIOSGA007816 BGIOSGA007855 BGIOSGA007915 BGIOSGA007972 BGIOSGA007981 BGIOSGA007985 BGIOSGA008003 BGIOSGA008050 BGIOSGA008057 BGIOSGA008080 BGIOSGA008115 BGIOSGA008127 BGIOSGA008169 BGIOSGA008173 BGIOSGA008256 BGIOSGA008266 BGIOSGA008321 BGIOSGA008337 BGIOSGA008416 BGIOSGA008472
BGIOSGA008522 BGIOSGA008546 BGIOSGA008623 BGIOSGA008676 BGIOSGA008727 BGIOSGA008850 BGIOSGA008876 BGIOSGA008893 BGIOSGA008895 BGIOSGA008906 BGIOSGA008920 BGIOSGA008968 BGIOSGA009024 BGIOSGA009027 BGIOSGA009087 BGIOSGA009119 BGIOSGA009131 BGIOSGA009164 BGIOSGA009182 BGIOSGA009202 BGIOSGA009246 BGIOSGA009303 BGIOSGA009390 BGIOSGA009401 BGIOSGA009404
BGIOSGA009418 BGIOSGA009475 BGIOSGA009512 BGIOSGA009549 BGIOSGA009570 BGIOSGA009608 BGIOSGA009620 BGIOSGA009673 BGIOSGA009729 BGIOSGA009742 BGIOSGA009756 BGIOSGA009780 BGIOSGA009857 BGIOSGA009859 BGIOSGA009912 BGIOSGA009930 BGIOSGA010003 BGIOSGA010030 BGIOSGA010034 BGIOSGA010074 BGIOSGA010156 BGIOSGA010176 BGIOSGA010265 BGIOSGA010267 BGIOSGA010389
BGIOSGA010390 BGIOSGA010445 BGIOSGA010559 BGIOSGA010583 BGIOSGA010585 BGIOSGA010604 BGIOSGA010666 BGIOSGA010681 BGIOSGA010712 BGIOSGA010722 BGIOSGA010755 BGIOSGA010787 BGIOSGA010954 BGIOSGA010955 BGIOSGA010963 BGIOSGA010967 BGIOSGA010979 BGIOSGA011010 BGIOSGA011011 BGIOSGA011059 BGIOSGA011067 BGIOSGA011127 BGIOSGA011204 BGIOSGA011214 BGIOSGA011240
BGIOSGA011256 BGIOSGA011270 BGIOSGA011410 BGIOSGA011469 BGIOSGA011491 BGIOSGA011493 BGIOSGA011498 BGIOSGA011515 BGIOSGA011562 BGIOSGA011580 BGIOSGA011595 BGIOSGA011614 BGIOSGA011644 BGIOSGA011672 BGIOSGA011686 BGIOSGA011722 BGIOSGA011827 BGIOSGA011844 BGIOSGA011868 BGIOSGA011907 BGIOSGA011950 BGIOSGA011965 BGIOSGA011970 BGIOSGA011993 BGIOSGA011999
BGIOSGA012064 BGIOSGA012078 BGIOSGA012129 BGIOSGA012132 BGIOSGA012133 BGIOSGA012178 BGIOSGA012199 BGIOSGA012233 BGIOSGA012278 BGIOSGA012499 BGIOSGA012502 BGIOSGA012544 BGIOSGA012582 BGIOSGA012641 BGIOSGA012660 BGIOSGA012671 BGIOSGA012724 BGIOSGA012741 BGIOSGA012772 BGIOSGA012814 BGIOSGA012843 BGIOSGA012886 BGIOSGA012925 BGIOSGA012951 BGIOSGA012989
BGIOSGA013007 BGIOSGA013010 BGIOSGA013097 BGIOSGA013138 BGIOSGA013173 BGIOSGA013183 BGIOSGA013220 BGIOSGA013286 BGIOSGA013288 BGIOSGA013296 BGIOSGA013309 BGIOSGA013410 BGIOSGA013476 BGIOSGA013534 BGIOSGA013536 BGIOSGA013554 BGIOSGA013624 BGIOSGA013640 BGIOSGA013642 BGIOSGA013650 BGIOSGA013656 BGIOSGA013660 BGIOSGA013725 BGIOSGA013755 BGIOSGA013852
BGIOSGA013854 BGIOSGA013987 BGIOSGA014043 BGIOSGA014106 BGIOSGA014156 BGIOSGA014187 BGIOSGA014203 BGIOSGA014222 BGIOSGA014228 BGIOSGA014250 BGIOSGA014266 BGIOSGA014289 BGIOSGA014317 BGIOSGA014326 BGIOSGA014426 BGIOSGA014506 BGIOSGA014517 BGIOSGA014568 BGIOSGA014569 BGIOSGA014583 BGIOSGA014737 BGIOSGA014794 BGIOSGA014875 BGIOSGA014877 BGIOSGA014892
BGIOSGA014915 BGIOSGA014926 BGIOSGA015026 BGIOSGA015031 BGIOSGA015066 BGIOSGA015205 BGIOSGA015229 BGIOSGA015324 BGIOSGA015379 BGIOSGA015381 BGIOSGA015402 BGIOSGA015432 BGIOSGA015447 BGIOSGA015455 BGIOSGA015486 BGIOSGA015489 BGIOSGA015549 BGIOSGA015552 BGIOSGA015581 BGIOSGA015631 BGIOSGA015643 BGIOSGA015697 BGIOSGA015703 BGIOSGA015709 BGIOSGA015745
BGIOSGA015806 BGIOSGA015815 BGIOSGA015827 BGIOSGA015850 BGIOSGA015858 BGIOSGA015866 BGIOSGA015897 BGIOSGA015903 BGIOSGA015964 BGIOSGA015990 BGIOSGA016007 BGIOSGA016053 BGIOSGA016054 BGIOSGA016062 BGIOSGA016071 BGIOSGA016084 BGIOSGA016103 BGIOSGA016145 BGIOSGA016218 BGIOSGA016244 BGIOSGA016255 BGIOSGA016352 BGIOSGA016426 BGIOSGA016495 BGIOSGA016564
BGIOSGA016582 BGIOSGA016585 BGIOSGA016646 BGIOSGA016774 BGIOSGA016792 BGIOSGA016819 BGIOSGA016837 BGIOSGA016900 BGIOSGA016907 BGIOSGA016962 BGIOSGA017010 BGIOSGA017037 BGIOSGA017038 BGIOSGA017081 BGIOSGA017085 BGIOSGA017086 BGIOSGA017092 BGIOSGA017129 BGIOSGA017143 BGIOSGA017230 BGIOSGA017267 BGIOSGA017268 BGIOSGA017353 BGIOSGA017366 BGIOSGA017442
BGIOSGA017481 BGIOSGA017499 BGIOSGA017585 BGIOSGA017593 BGIOSGA017608 BGIOSGA017651 BGIOSGA017677 BGIOSGA017743 BGIOSGA017747 BGIOSGA017786 BGIOSGA017800 BGIOSGA017910 BGIOSGA018038 BGIOSGA018128 BGIOSGA018177 BGIOSGA018183 BGIOSGA018203 BGIOSGA018242 BGIOSGA018262 BGIOSGA018295 BGIOSGA018299 BGIOSGA018372 BGIOSGA018399 BGIOSGA018430 BGIOSGA018437
BGIOSGA018450 BGIOSGA018458 BGIOSGA018509 BGIOSGA018538 BGIOSGA018598 BGIOSGA018619 BGIOSGA018663 BGIOSGA018706 BGIOSGA018724 BGIOSGA018735 BGIOSGA018744 BGIOSGA018766 BGIOSGA018780 BGIOSGA018794 BGIOSGA018817 BGIOSGA018857 BGIOSGA018863 BGIOSGA018867 BGIOSGA018885 BGIOSGA018903 BGIOSGA018950 BGIOSGA018951 BGIOSGA018957 BGIOSGA018978 BGIOSGA018989
BGIOSGA019010 BGIOSGA019012 BGIOSGA019061 BGIOSGA019096 BGIOSGA019107 BGIOSGA019118 BGIOSGA019158 BGIOSGA019162 BGIOSGA019198 BGIOSGA019277 BGIOSGA019360 BGIOSGA019361 BGIOSGA019367 BGIOSGA019431 BGIOSGA019458 BGIOSGA019474 BGIOSGA019475 BGIOSGA019512 BGIOSGA019561 BGIOSGA019582 BGIOSGA019584 BGIOSGA019587 BGIOSGA019607 BGIOSGA019608 BGIOSGA019615
BGIOSGA019631 BGIOSGA019632 BGIOSGA019663 BGIOSGA019714 BGIOSGA019766 BGIOSGA019781 BGIOSGA019788 BGIOSGA019804 BGIOSGA019951 BGIOSGA020025 BGIOSGA020054 BGIOSGA020060 BGIOSGA020109 BGIOSGA020215 BGIOSGA020291 BGIOSGA020316 BGIOSGA020433 BGIOSGA020434 BGIOSGA020463 BGIOSGA020469 BGIOSGA020592 BGIOSGA020650 BGIOSGA020656 BGIOSGA020664 BGIOSGA020669
BGIOSGA020672 BGIOSGA020703 BGIOSGA020717 BGIOSGA020777 BGIOSGA020810 BGIOSGA020867 BGIOSGA020960 BGIOSGA020967 BGIOSGA020978 BGIOSGA021007 BGIOSGA021069 BGIOSGA021094 BGIOSGA021111 BGIOSGA021145 BGIOSGA021161 BGIOSGA021174 BGIOSGA021181 BGIOSGA021249 BGIOSGA021308 BGIOSGA021310 BGIOSGA021325 BGIOSGA021357 BGIOSGA021373 BGIOSGA021374 BGIOSGA021472
BGIOSGA021502 BGIOSGA021503 BGIOSGA021585 BGIOSGA021589 BGIOSGA021634 BGIOSGA021740 BGIOSGA021744 BGIOSGA021761 BGIOSGA021782 BGIOSGA021811 BGIOSGA021813 BGIOSGA021814 BGIOSGA021838 BGIOSGA021863 BGIOSGA021908 BGIOSGA021938 BGIOSGA022000 BGIOSGA022013 BGIOSGA022061 BGIOSGA022088 BGIOSGA022112 BGIOSGA022116 BGIOSGA022134 BGIOSGA022162 BGIOSGA022192
BGIOSGA022255 BGIOSGA022278 BGIOSGA022286 BGIOSGA022304 BGIOSGA022318 BGIOSGA022319 BGIOSGA022342 BGIOSGA022347 BGIOSGA022415 BGIOSGA022467 BGIOSGA022583 BGIOSGA022587 BGIOSGA022599 BGIOSGA022628 BGIOSGA022694 BGIOSGA022723 BGIOSGA022739 BGIOSGA022744 BGIOSGA022747 BGIOSGA022768 BGIOSGA022788 BGIOSGA022914 BGIOSGA022925 BGIOSGA022946 BGIOSGA022963
BGIOSGA022985 BGIOSGA022995 BGIOSGA022996 BGIOSGA023109 BGIOSGA023146 BGIOSGA023149 BGIOSGA023155 BGIOSGA023183 BGIOSGA023241 BGIOSGA023304 BGIOSGA023307 BGIOSGA023383 BGIOSGA023424 BGIOSGA023440 BGIOSGA023456 BGIOSGA023465 BGIOSGA023474 BGIOSGA023556 BGIOSGA023638 BGIOSGA023715 BGIOSGA023728 BGIOSGA023734 BGIOSGA023736 BGIOSGA023906 BGIOSGA023912
BGIOSGA024009 BGIOSGA024024 BGIOSGA024069 BGIOSGA024126 BGIOSGA024129 BGIOSGA024145 BGIOSGA024179 BGIOSGA024218 BGIOSGA024244 BGIOSGA024247 BGIOSGA024252 BGIOSGA024307 BGIOSGA024341 BGIOSGA024390 BGIOSGA024410 BGIOSGA024438 BGIOSGA024447 BGIOSGA024453 BGIOSGA024460 BGIOSGA024464 BGIOSGA024467 BGIOSGA024490 BGIOSGA024506 BGIOSGA024540 BGIOSGA024541
BGIOSGA024598 BGIOSGA024612 BGIOSGA024650 BGIOSGA024675 BGIOSGA024682 BGIOSGA024684 BGIOSGA024685 BGIOSGA024686 BGIOSGA024718 BGIOSGA024747 BGIOSGA024751 BGIOSGA024784 BGIOSGA024793 BGIOSGA024827 BGIOSGA024859 BGIOSGA024898 BGIOSGA024991 BGIOSGA025165 BGIOSGA025254 BGIOSGA025269 BGIOSGA025294 BGIOSGA025340 BGIOSGA025371 BGIOSGA025411 BGIOSGA025458
BGIOSGA025498 BGIOSGA025513 BGIOSGA025520 BGIOSGA025563 BGIOSGA025593 BGIOSGA025605 BGIOSGA025608 BGIOSGA025689 BGIOSGA025697 BGIOSGA025822 BGIOSGA025825 BGIOSGA025837 BGIOSGA025854 BGIOSGA025856 BGIOSGA025986 BGIOSGA026089 BGIOSGA026119 BGIOSGA026123 BGIOSGA026130 BGIOSGA026151 BGIOSGA026157 BGIOSGA026169 BGIOSGA026180 BGIOSGA026187 BGIOSGA026197
BGIOSGA026236 BGIOSGA026266 BGIOSGA026297 BGIOSGA026330 BGIOSGA026412 BGIOSGA026488 BGIOSGA026513 BGIOSGA026518 BGIOSGA026585 BGIOSGA026590 BGIOSGA026597 BGIOSGA026603 BGIOSGA026694 BGIOSGA026755 BGIOSGA026756 BGIOSGA026774 BGIOSGA026854 BGIOSGA026873 BGIOSGA027053 BGIOSGA027113 BGIOSGA027117 BGIOSGA027119 BGIOSGA027134 BGIOSGA027211 BGIOSGA027229
BGIOSGA027351 BGIOSGA027409 BGIOSGA027502 BGIOSGA027544 BGIOSGA027616 BGIOSGA027633 BGIOSGA027657 BGIOSGA027689 BGIOSGA027714 BGIOSGA027769 BGIOSGA027798 BGIOSGA027799 BGIOSGA027824 BGIOSGA027900 BGIOSGA028000 BGIOSGA028002 BGIOSGA028062 BGIOSGA028107 BGIOSGA028124 BGIOSGA028139 BGIOSGA028161 BGIOSGA028164 BGIOSGA028239 BGIOSGA028258 BGIOSGA028293
BGIOSGA028299 BGIOSGA028315 BGIOSGA028354 BGIOSGA028373 BGIOSGA028374 BGIOSGA028438 BGIOSGA028474 BGIOSGA028499 BGIOSGA028518 BGIOSGA028547 BGIOSGA028563 BGIOSGA028613 BGIOSGA028620 BGIOSGA028681 BGIOSGA028723 BGIOSGA028761 BGIOSGA028814 BGIOSGA028863 BGIOSGA028871 BGIOSGA028872 BGIOSGA028881 BGIOSGA028896 BGIOSGA028950 BGIOSGA028966 BGIOSGA029066
BGIOSGA029103 BGIOSGA029126 BGIOSGA029133 BGIOSGA029202 BGIOSGA029244 BGIOSGA029351 BGIOSGA029355 BGIOSGA029367 BGIOSGA029425 BGIOSGA029427 BGIOSGA029483 BGIOSGA029495 BGIOSGA029511 BGIOSGA029571 BGIOSGA029633 BGIOSGA029669 BGIOSGA029692 BGIOSGA029767 BGIOSGA029777 BGIOSGA029866 BGIOSGA029883 BGIOSGA029887 BGIOSGA029914 BGIOSGA030043 BGIOSGA030049
BGIOSGA030058 BGIOSGA030059 BGIOSGA030064 BGIOSGA030078 BGIOSGA030079 BGIOSGA030099 BGIOSGA030102 BGIOSGA030131 BGIOSGA030139 BGIOSGA030151 BGIOSGA030175 BGIOSGA030193 BGIOSGA030212 BGIOSGA030249 BGIOSGA030282 BGIOSGA030290 BGIOSGA030343 BGIOSGA030370 BGIOSGA030398 BGIOSGA030442 BGIOSGA030448 BGIOSGA030449 BGIOSGA030477 BGIOSGA030509 BGIOSGA030523
BGIOSGA030543 BGIOSGA030601 BGIOSGA030623 BGIOSGA030657 BGIOSGA030682 BGIOSGA030683 BGIOSGA030715 BGIOSGA030732 BGIOSGA030748 BGIOSGA030809 BGIOSGA030810 BGIOSGA030920 BGIOSGA031032 BGIOSGA031046 BGIOSGA031077 BGIOSGA031111 BGIOSGA031129 BGIOSGA031160 BGIOSGA031179 BGIOSGA031318 BGIOSGA031339 BGIOSGA031351 BGIOSGA031356 BGIOSGA031389 BGIOSGA031412
BGIOSGA031417 BGIOSGA031418 BGIOSGA031419 BGIOSGA031430 BGIOSGA031435 BGIOSGA031468 BGIOSGA031509 BGIOSGA031613 BGIOSGA031710 BGIOSGA031727 BGIOSGA031742 BGIOSGA031757 BGIOSGA031759 BGIOSGA031789 BGIOSGA031828 BGIOSGA031833 BGIOSGA031860 BGIOSGA031890 BGIOSGA031918 BGIOSGA031944 BGIOSGA032004 BGIOSGA032049 BGIOSGA032081 BGIOSGA032090 BGIOSGA032107
BGIOSGA032254 BGIOSGA032264 BGIOSGA032288 BGIOSGA032323 BGIOSGA032327 BGIOSGA032357 BGIOSGA032366 BGIOSGA032388 BGIOSGA032395 BGIOSGA032400 BGIOSGA032410 BGIOSGA032442 BGIOSGA032497 BGIOSGA032568 BGIOSGA032591 BGIOSGA032593 BGIOSGA032595 BGIOSGA032627 BGIOSGA032638 BGIOSGA032663 BGIOSGA032675 BGIOSGA032698 BGIOSGA032700 BGIOSGA032733 BGIOSGA032734
BGIOSGA032748 BGIOSGA032802 BGIOSGA032865 BGIOSGA032896 BGIOSGA032927 BGIOSGA032928 BGIOSGA032933 BGIOSGA032953 BGIOSGA033052 BGIOSGA033059 BGIOSGA033063 BGIOSGA033141 BGIOSGA033158 BGIOSGA033175 BGIOSGA033211 BGIOSGA033234 BGIOSGA033257 BGIOSGA033258 BGIOSGA033259 BGIOSGA033262 BGIOSGA033375 BGIOSGA033388 BGIOSGA033400 BGIOSGA033413 BGIOSGA033417
BGIOSGA033531 BGIOSGA033547 BGIOSGA033549 BGIOSGA033564 BGIOSGA033569 BGIOSGA033582 BGIOSGA033588 BGIOSGA033687 BGIOSGA033694 BGIOSGA033702 BGIOSGA033742 BGIOSGA033851 BGIOSGA033854 BGIOSGA033865 BGIOSGA033897 BGIOSGA033946 BGIOSGA033959 BGIOSGA033966 BGIOSGA033976 BGIOSGA034063 BGIOSGA034067 BGIOSGA034081 BGIOSGA034103 BGIOSGA034134 BGIOSGA034162
BGIOSGA034166 BGIOSGA034175 BGIOSGA034191 BGIOSGA034228 BGIOSGA034274 BGIOSGA034280 BGIOSGA034325 BGIOSGA034380 BGIOSGA034480 BGIOSGA034506 BGIOSGA034524 BGIOSGA034547 BGIOSGA034555 BGIOSGA034568 BGIOSGA034604 BGIOSGA034613 BGIOSGA034628 BGIOSGA034629 BGIOSGA034638 BGIOSGA034728 BGIOSGA034744 BGIOSGA034757 BGIOSGA034784 BGIOSGA034814 BGIOSGA034847
BGIOSGA034901 BGIOSGA034933 BGIOSGA034941 BGIOSGA034954 BGIOSGA035028 BGIOSGA035034 BGIOSGA035038 BGIOSGA035078 BGIOSGA035098 BGIOSGA035102 BGIOSGA035104 BGIOSGA035133 BGIOSGA035134 BGIOSGA035247 BGIOSGA035248 BGIOSGA035250 BGIOSGA035261 BGIOSGA035268 BGIOSGA035300 BGIOSGA035312 BGIOSGA035342 BGIOSGA035348 BGIOSGA035380 BGIOSGA035401 BGIOSGA035422
BGIOSGA035465 BGIOSGA035471 BGIOSGA035509 BGIOSGA035513 BGIOSGA035565 BGIOSGA035575 BGIOSGA035592 BGIOSGA035640 BGIOSGA035703 BGIOSGA035712 BGIOSGA035713 BGIOSGA035794 BGIOSGA035811 BGIOSGA035936 BGIOSGA035945 BGIOSGA035971 BGIOSGA035986 BGIOSGA035993 BGIOSGA036003 BGIOSGA036031 BGIOSGA036047 BGIOSGA036061 BGIOSGA036064 BGIOSGA036070 BGIOSGA036118
BGIOSGA036158 BGIOSGA036295 BGIOSGA036339 BGIOSGA036366 BGIOSGA036391 BGIOSGA036414 BGIOSGA036419 BGIOSGA036458 BGIOSGA036469 BGIOSGA036492 BGIOSGA036515 BGIOSGA036563 BGIOSGA036625 BGIOSGA036630 BGIOSGA036665 BGIOSGA036673 BGIOSGA036689 BGIOSGA036697 BGIOSGA036757 BGIOSGA036759 BGIOSGA036834 BGIOSGA036837 BGIOSGA036854 BGIOSGA036911 BGIOSGA036926
BGIOSGA036933 BGIOSGA036958 BGIOSGA036973 BGIOSGA037007 BGIOSGA037055 BGIOSGA037064 BGIOSGA037073 BGIOSGA037105 BGIOSGA037126 BGIOSGA037156 BGIOSGA037167 BGIOSGA037212 BGIOSGA037219 BGIOSGA037231 BGIOSGA037232 BGIOSGA037237 BGIOSGA037244 BGIOSGA037303 BGIOSGA037354 BGIOSGA037386 BGIOSGA037404 BGIOSGA037470 BGIOSGA037485 BGIOSGA037487 BGIOSGA037488
BGIOSGA037532 BGIOSGA037561 BGIOSGA037563 BGIOSGA037642 BGIOSGA037653 BGIOSGA037658 BGIOSGA037671 BGIOSGA037677 BGIOSGA037792 BGIOSGA037822 BGIOSGA037846 BGIOSGA037877 BGIOSGA037913 BGIOSGA037928 BGIOSGA037946 BGIOSGA037951 BGIOSGA037957 BGIOSGA037975 BGIOSGA038039 BGIOSGA038040 BGIOSGA038048 BGIOSGA038066 BGIOSGA038098 BGIOSGA038106 BGIOSGA038126
BGIOSGA038200 BGIOSGA038267 BGIOSGA038330 BGIOSGA038360 BGIOSGA038364 BGIOSGA038747 BGIOSGA038803 BGIOSGA038936 BGIOSGA039122 BGIOSGA039195 BGIOSGA039196 BGIOSGA039222 BGIOSGA039316 BGIOSGA039339 BGIOSGA039502 BGIOSGA039585 BGIOSGA039594 BGIOSGA039621 BGIOSGA039739 BGIOSGA039781 BGIOSGA039937 BGIOSGA039990 BGIOSGA039992 BGIOSGA040062 BGIOSGA040092
BGIOSGA040222 BGIOSGA040233 BGIOSGA040234 BGIOSGA040267 BGIOSGA040280 BGIOSGA040330 BGIOSGA040477 BGIOSGA040494 BGIOSGA040535 BGIOSGA040562 BGIOSGA040566 BGIOSGA040618 BGIOSGA040653 BGIOSGA040666 BGIOSGA040672 BGIOSGA040691

Regulon: BGIOSGA023563 targets
